Organism: Aegilops tauschii
Source: MapMan bin assignment (PLAZA 5.0)

ATG9-2-18 complex (11):
AET4Gv20566500, AET2Gv20227800, AET7Gv20523100, AET1Gv20280300, AET2Gv20229800, AET1Gv20616800, AET3Gv21003800, AET3Gv20205500, AET6Gv20872500, AET3Gv20740300, AET6Gv20428700

ATG9-transport factor (1):
AET4Gv20499100

MapMan bin: Protein homeostasis > autophagy > phagophore expansion > membrane shuttling
Identifier: 19.3.3.5
Parent bin: Protein homeostasis > autophagy > phagophore expansion
Child terms with annotated genes: Protein homeostasis > autophagy > phagophore expansion > membrane shuttling > ATG9-2-18 membrane-recruiting complex (11); Protein homeostasis > autophagy > phagophore expansion > membrane shuttling > ATG9-transport factor (ATG27) (1)
